Protein glycosylation in Halopenitus persicus

Class: Protein modification. Proteins placed by automatic annotation (unreviewed entries).

Other members. Genes: SAMN05216564_10938 (A0A1H3MC17)
